One subsystem of EMBL GEMs Paracoccus tibetensis CGMCC 1 8925, a genome-scale metabolic model of Paracoccus tibetensis CGMCC 1 8925: 58 reactions and 77 genes.
The model file names no subsystems; reactions are grouped by the subsystem or pathway that their identifiers have in BiGG, VMH, KEGG or MetaCyc, so a group may be only a fragment of its pathway.

1. 2 Phosphoglycolate transport inout via proton symport
   H+ [extracellular space] + 2-Phosphoglycolate [extracellular space] <=> 2-Phosphoglycolate [cytosol] + H+ [cytosol]

2. 3  AMP transport inout via proton symport
   3'-AMP [extracellular space] + H+ [extracellular space] <=> H+ [cytosol] + 3'-AMP [cytosol]

3. 3  CMP transport in via proton symport
   3'-cmp [extracellular space] + H+ [extracellular space] <=> H+ [cytosol] + 3'-cmp [cytosol]

4. Guanosine 3  phsophate transport inout via proton symport
   3'-GMP [extracellular space] + H+ [extracellular space] <=> H+ [cytosol] + 3'-GMP [cytosol]

5. 3  UMP transport in via proton symport
   3'-UMP [extracellular space] + H+ [extracellular space] <=> H+ [cytosol] + 3'-UMP [cytosol]

6. L-arabinose transport via ABC system, EC 3.6.3.17
   ATP [cytosol] + H2O [cytosol] + L-Arabinose [extracellular space] => ADP [cytosol] + L-Arabinose [cytosol] + H+ [cytosol] + Phosphate [cytosol]
   Genes: WP_090743812.1 and WP_090743816.1 and WP_090747623.1

7. L asparagine reversible transport via proton symport
   L-Asparagine [extracellular space] + H+ [extracellular space] <=> L-Asparagine [cytosol] + H+ [cytosol]

8. Cadminum transport out via antiport
   Cadmium [cytosol] + H+ [extracellular space] + Potassium [extracellular space] => H+ [cytosol] + Potassium [cytosol] + Cadmium [extracellular space]

9. Choline sulfate transport in via ABC system
   ATP [cytosol] + H2O [cytosol] + Choline sulfate [extracellular space] => ADP [cytosol] + H+ [cytosol] + Phosphate [cytosol] + Choline sulfate [cytosol]

10. Citrate transport in via Ni complex
   Citrate [extracellular space] + H+ [extracellular space] + Nickel [extracellular space] => Citrate [cytosol] + H+ [cytosol] + Nickel [cytosol]

11. Citrate transport in via Co complex
   Citrate [extracellular space] + Co2+ [extracellular space] + H+ [extracellular space] => Citrate [cytosol] + Co2+ [cytosol] + H+ [cytosol]

12. Chromate transport out via proton antiport
   H+ [extracellular space] + Chromate [cytosol] => H+ [cytosol] + Chromate [extracellular space]

13. D-alanine transport via proton symport
   D-Alanine [extracellular space] + H+ [extracellular space] <=> D-Alanine [cytosol] + H+ [cytosol]
   Genes: WP_090740736.1 or WP_090746601.1

14. Dextrin transport in via proton symport
   H+ [extracellular space] + Dextrin [extracellular space] => H+ [cytosol] + Dextrin [cytosol]

15. D-serine transport via proton symport
   H+ [extracellular space] + D-Serine [extracellular space] <=> H+ [cytosol] + D-Serine [cytosol]
   Genes: WP_090746601.1

16. D-fructose transport via PEP:Pyr PTS
   Phosphoenolpyruvate [cytosol] + D-Fructose [extracellular space] => D-Fructose 1-phosphate [cytosol] + Pyruvate [cytosol]
   Genes: WP_090742859.1

17. D-galactose transport via ABC system, EC 3.6.3.17
   ATP [cytosol] + H2O [cytosol] + D-Galactose [extracellular space] => ADP [cytosol] + D-Galactose [cytosol] + H+ [cytosol] + Phosphate [cytosol]
   Genes: WP_090740007.1 or (WP_090739456.1 and WP_090739457.1 and WP_090740007.1)

18. D-galactonate transport via proton symport, reversible
   D-Galactonate [extracellular space] + H+ [extracellular space] <=> D-Galactonate [cytosol] + H+ [cytosol]

19. Galactarate transport in via proton symport
   H+ [extracellular space] + D Galactarate [extracellular space] => H+ [cytosol] + D Galactarate [cytosol]

20. L-glutamine transport via ABC system, EC 3.6.3.21
   ATP [cytosol] + H2O [cytosol] + L-Glutamine [extracellular space] => ADP [cytosol] + L-Glutamine [cytosol] + H+ [cytosol] + Phosphate [cytosol]
   Genes: WP_090744332.1 and WP_090747774.1 and WP_090747780.1

21. L-glutamate transport via ABC system, EC 3.6.3.21
   ATP [cytosol] + H2O [cytosol] + L-Glutamate [extracellular space] => ADP [cytosol] + L-Glutamate [cytosol] + H+ [cytosol] + Phosphate [cytosol]
   Genes: WP_090744329.1 and WP_090747780.1

22. Glycine transport via ABC system
   ATP [cytosol] + H2O [cytosol] + Glycine [periplasm] => ADP [cytosol] + Glycine [cytosol] + H+ [cytosol] + Phosphate [cytosol]
   Genes: WP_090746377.1 and WP_090746380.1 and WP_090746385.1 and WP_090746637.1

23. Glycine betaine transport via proton symport, reversible
   Glycine betaine [extracellular space] + H+ [extracellular space] <=> Glycine betaine [cytosol] + H+ [cytosol]
   Genes: WP_090741201.1 or WP_090743951.1

24. Sn-Glycerol 3-phosphate transport via ABC system, EC 3.6.3.20
   ATP [cytosol] + H2O [cytosol] + Glycerol 3-phosphate [extracellular space] => ADP [cytosol] + Glycerol 3-phosphate [cytosol] + H+ [cytosol] + Phosphate [cytosol]
   Genes: (WP_090744456.1 and WP_090748394.1 and WP_090748397.1) or (WP_090739622.1 and WP_090739623.1 and WP_090739624.1 and WP_090739625.1)

25. Hexadecanoate transport via proton symport
   H+ [periplasm] + Hexadecanoate (n-C16:0) [periplasm] => H+ [cytosol] + Hexadecanoate (n-C16:0) [cytosol]
   Genes: WP_090740663.1

26. Hexanesulfonate transport via ABC system
   ATP [cytosol] + H2O [cytosol] + Hexanesulfonate [extracellular space] => ADP [cytosol] + H+ [cytosol] + Phosphate [cytosol] + Hexanesulfonate [cytosol]

27. Mercury transport
   Hg2+ [extracellular space] <=> Hg2+ [cytosol]

28. Inositol transport in via proton symport
   H+ [extracellular space] + Myo-Inositol [extracellular space] <=> H+ [cytosol] + Myo-Inositol [cytosol]

29. Potassium ABC transporter, EC 3.6.3.12
   ATP [cytosol] + H2O [cytosol] + Potassium [extracellular space] => ADP [cytosol] + H+ [cytosol] + Potassium [cytosol] + Phosphate [cytosol]
   Genes: WP_090746334.1 and WP_090746337.1 and WP_090746340.1

30. L-leucine transport via ABC system
   ATP [cytosol] + H2O [cytosol] + L-Leucine [extracellular space] => ADP [cytosol] + H+ [cytosol] + L-Leucine [cytosol] + Phosphate [cytosol]
   Genes: WP_090739754.1 and WP_090741796.1 and WP_090745479.1 and WP_090745482.1 and WP_090748318.1

31. L lysine transport out via proton antiport reversible
   L-Lysine [cytosol] + H+ [extracellular space] => H+ [cytosol] + L-Lysine [extracellular space]
   Genes: WP_090740845.1

32. D malate transport in via proton symport
   H+ [extracellular space] + D-Malate [extracellular space] => H+ [cytosol] + D-Malate [cytosol]

33. Maltose transport via ABC system, EC 3.6.3.19
   ATP [cytosol] + H2O [cytosol] + Maltose [extracellular space] => ADP [cytosol] + H+ [cytosol] + Maltose [cytosol] + Phosphate [cytosol]
   Genes: WP_090743759.1 and WP_090743765.1 and WP_090747626.1

34. MALTHPabc
   ATP [cytosol] + H2O [cytosol] + Maltoheptaose [extracellular space] => ADP [cytosol] + H+ [cytosol] + Maltoheptaose [cytosol] + Phosphate [cytosol]

35. L-methionine transport via ABC system
   ATP [cytosol] + H2O [cytosol] + L-Methionine [extracellular space] => ADP [cytosol] + H+ [cytosol] + L-Methionine [cytosol] + Phosphate [cytosol]
   Genes: WP_090740579.1 and WP_090740581.1 and WP_090740583.1

36. Magnesium transport in/out via permease (no H+)
   Magnesium [extracellular space] => Magnesium [cytosol]
   Genes: WP_090741634.1

37. Ammonia ireversible transport (periplasm)
   H+ [periplasm] + Ammonium [periplasm] => H+ [cytosol] + Ammonium [cytosol]
   Genes: WP_090742445.1

38. O-antigen unit (O5) translocase
   H+ [periplasm] + Undecaprenyl diphosphate galactose-rhamnose-mannose-abequose-acetyl [cytosol] => H+ [cytosol] + Undecaprenyl diphosphate galactose-rhamnose-mannose-abequose-acetyl [periplasm]

39. O-antigen unit (O5) translocase
   Undecaprenyl diphosphate galactose-rhamnose-mannose-abequose-acetyl [periplasm] => Undecaprenyl diphosphate galactose-rhamnose-mannose-abequose-acetyl [extracellular space]

40. Phosphate transport via ABC system, EC 3.6.3.27
   ATP [cytosol] + H2O [cytosol] + Phosphate [extracellular space] => ADP [cytosol] + H+ [cytosol] + 2 Phosphate [cytosol]
   Genes: WP_090744359.1

41. Phosphate transport in/out via three Na+ symporter
   3 Sodium [extracellular space] + Phosphate [extracellular space] => 3 Sodium [cytosol] + Phosphate [cytosol]
   Genes: WP_090743745.1

42. Putrescine transport via ABC system, EC 3.6.3.31
   ATP [cytosol] + H2O [cytosol] + Putrescine [extracellular space] => ADP [cytosol] + H+ [cytosol] + Phosphate [cytosol] + Putrescine [cytosol]
   Genes: (WP_090741695.1 and WP_090741697.1 and WP_090747121.1 and WP_090747124.1) or (WP_090747118.1 and WP_090747121.1 and WP_090747124.1 and WP_090747540.1)

43. Agmatine/putrescine antiporter (periplasm)
   Putrescine [cytosol] + Agmatine [periplasm] <=> Agmatine [cytosol] + Putrescine [periplasm]

44. D-ribose transport via ABC system, EC 3.6.3.17
   ATP [cytosol] + H2O [cytosol] + D-Ribose [extracellular space] => ADP [cytosol] + H+ [cytosol] + Phosphate [cytosol] + D-Ribose [cytosol]
   Genes: WP_090744216.1 and WP_090744219.1 and WP_090744222.1 and WP_090744225.1

45. L-rhamnose transport (ATP-dependent)
   ATP [cytosol] + H2O [cytosol] + L-Rhamnose [extracellular space] => ADP [cytosol] + H+ [cytosol] + Phosphate [cytosol] + L-Rhamnose [cytosol]
   Genes: WP_090741963.1 and WP_090742062.1 and WP_090743015.1 and WP_090743018.1 and WP_090743026.1

46. Sulfate transport in via proton symport
   H+ [extracellular space] + Sulfate [extracellular space] => H+ [cytosol] + Sulfate [cytosol]
   Genes: WP_090747186.1 or WP_090747880.1

47. Spermidine transport via ABC system, EC 3.6.3.31
   ATP [cytosol] + H2O [cytosol] + Spermidine [extracellular space] => ADP [cytosol] + H+ [cytosol] + Phosphate [cytosol] + Spermidine [cytosol]
   Genes: (WP_090741695.1 and WP_090741697.1 and WP_090747121.1 and WP_090747124.1) or (WP_090747118.1 and WP_090747121.1 and WP_090747124.1 and WP_090747540.1)

48. Sucrose ABC transporter (periplasm)
   ATP [cytosol] + H2O [cytosol] + Sucrose [periplasm] => ADP [cytosol] + H+ [cytosol] + Phosphate [cytosol] + Sucrose [cytosol]
   Genes: WP_090741172.1 and WP_090741174.1 and WP_090741455.1 and WP_090743820.1

49. Sulfate transport via ABC system, EC 3.6.3.25
   ATP [cytosol] + H2O [cytosol] + Sulfate [extracellular space] => ADP [cytosol] + H+ [cytosol] + Phosphate [cytosol] + Sulfate [cytosol]
   Genes: WP_090747186.1

50. Tartrate/succinate antiporter
   Succinate [cytosol] + L-tartrate [extracellular space] <=> L-tartrate [cytosol] + Succinate [extracellular space]

51. Thiosulfate transport via ABC system, EC 3.6.3.25
   ATP [cytosol] + H2O [cytosol] + Thiosulfate [extracellular space] => ADP [cytosol] + H+ [cytosol] + Phosphate [cytosol] + Thiosulfate [cytosol]
   Genes: WP_090747186.1

52. Tetradecanoate transport via proton symport
   H+ [periplasm] + Tetradecanoate (n-C14:0) [periplasm] => H+ [cytosol] + Tetradecanoate (n-C14:0) [cytosol]

53. Uracil transport in via proton symport
   H+ [extracellular space] + Uracil [extracellular space] => H+ [cytosol] + Uracil [cytosol]
   Genes: WP_090744496.1

54. D-xylose transport via ABC system
   ATP [cytosol] + H2O [cytosol] + D-Xylose [extracellular space] => ADP [cytosol] + H+ [cytosol] + Phosphate [cytosol] + D-Xylose [cytosol]
   Genes: (WP_090741191.1 and WP_090744026.1 and WP_090747577.1) or (WP_090743845.1 and WP_090744234.1 and WP_090744622.1) or (WP_090741961.1 and WP_090741963.1 and WP_090743015.1 and WP_090743018.1 and WP_090743026.1)

55. Copper transport via ABC system, EC 3.6.3.4
   ATP [cytosol] + H2O [cytosol] + Cu2+ [extracellular space] => ADP [cytosol] + Cu2+ [cytosol] + H+ [cytosol] + Phosphate [cytosol]

56. Copper export via ATPase, EC 3.6.3.4
   ATP [cytosol] + Cu2+ [cytosol] + H2O [cytosol] => ADP [cytosol] + H+ [cytosol] + Phosphate [cytosol] + Cu2+ [extracellular space]
   Genes: WP_090741841.1

57. Formate transport in via proton symport
   Formate [extracellular space] + H+ [extracellular space] => Formate [cytosol] + H+ [cytosol]
   Genes: WP_090745445.1

58. Formate transport via diffusion
   Formate [cytosol] => Formate [extracellular space]
   Genes: WP_090745445.1

Genes: WP_090743812.1, WP_090743816.1, WP_090747623.1, WP_090741841.1, WP_090740736.1, WP_090746601.1, WP_090745445.1, WP_090742859.1, WP_090740007.1, WP_090739456.1, WP_090739457.1, WP_090744332.1, WP_090747774.1, WP_090747780.1, WP_090744329.1, WP_090746377.1, WP_090746380.1, WP_090746385.1, WP_090746637.1, WP_090741201.1, WP_090743951.1, WP_090744456.1, WP_090748394.1, WP_090748397.1, WP_090739622.1, WP_090739623.1, WP_090739624.1, WP_090739625.1, WP_090740663.1, WP_090746334.1, WP_090746337.1, WP_090746340.1, WP_090739754.1, WP_090741796.1, WP_090745479.1, WP_090745482.1, WP_090748318.1, WP_090740845.1, WP_090743759.1, WP_090743765.1, WP_090747626.1, WP_090740579.1, WP_090740581.1, WP_090740583.1, WP_090741634.1, WP_090742445.1, WP_090744359.1, WP_090743745.1, WP_090741695.1, WP_090741697.1, WP_090747121.1, WP_090747124.1, WP_090747118.1, WP_090747540.1, WP_090744216.1, WP_090744219.1, WP_090744222.1, WP_090744225.1, WP_090741963.1, WP_090742062.1, WP_090743015.1, WP_090743018.1, WP_090743026.1, WP_090747186.1, WP_090747880.1, WP_090741172.1, WP_090741174.1, WP_090741455.1, WP_090743820.1, WP_090744496.1, WP_090741191.1, WP_090744026.1, WP_090747577.1, WP_090743845.1, WP_090744234.1, WP_090744622.1, WP_090741961.1

Subsystem: Transport